N-acetylneuraminate metabolism in Streptomyces capillispiralis

Class: Amino-sugar metabolism. Proteins placed by automatic annotation (unreviewed entries).

Member: N-acylneuraminate cytidylyltransferase (EC 2.7.7.43). Genes: FHX78_112577 (A0A561TEU6)
  an N-acylneuraminate + CTP = a CMP-N-acyl-beta-neuraminate + diphosphate [RHEA:11344]
